FMN biosynthesis in Candidatus Syntrophocurvum alkaliphilum

Class: Cofactor biosynthesis. Proteins placed by automatic annotation (unreviewed entries).

Sub-pathway: FMN from riboflavin (ATP route)
Step 1 of 1: riboflavin kinase (EC 2.7.1.26); FAD synthase (EC 2.7.7.2). Genes: SYNTR_0624 (A0A6I6D9W2)
  riboflavin + ATP = FMN + ADP + H(+) [RHEA:14357]
  FMN + ATP + H(+) = FAD + diphosphate [RHEA:17237]
